Pathway: Lysine degradation - Methylovorus glucosotrophus
KEGG pathway mei00310
Organism: Methylovorus glucosotrophus (Prokaryotes > Bacteria > Betaproteobacteria > Methylovorus)
Projected from a reference pathway through KEGG orthologs, so not all of it need apply to this organism.
Class: Metabolism > Amino acid metabolism

[Reactions]
5-Aminopentanoate <=> 5-Oxopentanoate. 5-Aminopentanoate + 2-Oxoglutarate <=> 5-Oxopentanoate + L-Glutamate (R02274, EC 2.6.1.48). Catalysed by 4-aminobutyrate aminotransferase / (S)-3-amino-2-methylpropionate transaminase / 5-aminovalerate transaminase: Msip34_1203.
Enzyme N6-(dihydrolipoyl)lysine => Enzyme N6-(lipoyl)lysine. Enzyme N6-(dihydrolipoyl)lysine + NAD+ <=> Enzyme N6-(lipoyl)lysine + NADH + H+ (R07618, EC 1.8.1.4). Catalysed by dihydrolipoyl dehydrogenase: Msip34_0657.
D-Lysine <=> 6-Amino-2-oxohexanoate. D-Lysine + 2-Oxo acid <=> 6-Amino-2-oxohexanoate + D-Amino acid (R02851, EC 2.6.1.21). Catalysed by D-alanine transaminase: Msip34_2540.
